# Cysteine and methionine metabolism - Parasedimentitalea marina
KEGG pathway sedi00270
Organism: Parasedimentitalea marina (Prokaryotes > Bacteria > Alphaproteobacteria > Parasedimentitalea)
Projected from a reference pathway through KEGG orthologs, so not all of it need apply to this organism.
Class: Metabolism > Amino acid metabolism

Methionine biosynthesis, aspartate => homoserine => methionine (module M00017, complete in this genome)
Step 1: L-Aspartate => 4-Phospho-L-aspartate. ATP + L-Aspartate <=> ADP + 4-Phospho-L-aspartate (R00480, EC 2.7.2.4). Catalysed by aspartate kinase: EBB79_14930.
Step 2: 4-Phospho-L-aspartate => L-Aspartate 4-semialdehyde. L-Aspartate 4-semialdehyde + Orthophosphate + NADP+ <=> 4-Phospho-L-aspartate + NADPH + H+ (R02291, EC 1.2.1.11). Catalysed by aspartate-semialdehyde dehydrogenase: EBB79_00415.
Step 3: L-Aspartate 4-semialdehyde <=> L-Homoserine. L-Homoserine + NAD+ <=> L-Aspartate 4-semialdehyde + NADH + H+ (R01773, EC 1.1.1.3). Catalysed by homoserine dehydrogenase: EBB79_05700. Alternatively: L-Homoserine + NADP+ <=> L-Aspartate 4-semialdehyde + NADPH + H+ (R01775, EC 1.1.1.3). Catalysed by homoserine dehydrogenase: EBB79_05700.
Step 4: L-Homoserine <=> O-Succinyl-L-homoserine. Succinyl-CoA + L-Homoserine <=> CoA + O-Succinyl-L-homoserine (R01777, EC 2.3.1.46). Catalysed by homoserine O-succinyltransferase/O-acetyltransferase: EBB79_09990.
Step 5: O-Succinyl-L-homoserine => L-Cystathionine. O-Succinyl-L-homoserine + L-Cysteine <=> L-Cystathionine + Succinate (R03260, EC 2.5.1.48). Catalysed by cystathionine gamma-synthase: EBB79_14825.
Step 6: From the product of step 3: L-Homoserine => O-Phospho-L-homoserine. Reaction R01771. No gene is listed for this step.
Step 7: O-Phospho-L-homoserine => L-Cystathionine. Reaction R13363. No gene is listed for this step.
Step 8: L-Cystathionine => L-Homocysteine. L-Cystathionine + H2O <=> L-Homocysteine + Ammonia + Pyruvate (R01286, EC 4.4.1.13). Catalysed by cysteine-S-conjugate beta-lyase: EBB79_00975.
Step 9: L-Homocysteine => L-Methionine. 5-Methyltetrahydrofolate + L-Homocysteine <=> Tetrahydrofolate + L-Methionine (R00946, EC 2.1.1.13). Catalysed by 5-methyltetrahydrofolate--homocysteine methyltransferase: EBB79_10705, bmt (EBB79_11710).

Cysteine biosynthesis, serine => cysteine (module M00021, complete in this genome)
Step 1: L-Serine <=> O-Acetyl-L-serine. L-Serine + Acetyl-CoA <=> O-Acetyl-L-serine + CoA (R00586, EC 2.3.1.30). Catalysed by serine O-acetyltransferase: EBB79_11215, cysE (EBB79_12140).
Step 2: O-Acetyl-L-serine + Hydrogen sulfide => L-Cysteine. O-Acetyl-L-serine + Hydrogen sulfide <=> L-Cysteine + Acetate (R00897, EC 2.5.1.47). Catalysed by cysteine synthase: EBB79_11565, EBB79_12135.

Methionine degradation (module M00035, partly present)
Step 1: L-Methionine => S-Adenosyl-L-methionine. Orthophosphate + Diphosphate + S-Adenosyl-L-methionine <=> ATP + L-Methionine + H2O (R00177, EC 2.5.1.6). Catalysed by S-adenosylmethionine synthetase: EBB79_16960.
Step 2: S-Adenosyl-L-methionine => S-Adenosyl-L-homocysteine. S-Adenosyl-L-methionine + DNA cytosine <=> S-Adenosyl-L-homocysteine + 5-Methylcytosine in DNA (R04858, EC 2.1.1.37). Catalysed by DNA (cytosine-5)-methyltransferase 1: EBB79_06070.
Step 3: S-Adenosyl-L-homocysteine => L-Homocysteine. S-Adenosyl-L-homocysteine + H2O <=> Adenosine + L-Homocysteine (R00192, EC 3.13.2.1). Catalysed by adenosylhomocysteinase: EBB79_20820.
Step 4: L-Serine + L-Homocysteine => L-Cystathionine. Reaction R01290. No gene is listed for this step.

Further reactions
  5'-Methylthioadenosine => S-Methyl-5-thio-D-ribose 1-phosphate. 5'-Methylthioadenosine + Orthophosphate <=> Adenine + S-Methyl-5-thio-D-ribose 1-phosphate (R01402, EC 2.4.2.28). Catalysed by 5'-methylthioadenosine phosphorylase: EBB79_04490; purine-nucleoside/S-methyl-5'-thioadenosine phosphorylase / adenosine deaminase: pgeF (EBB79_15870).
  S-Methyl-5-thio-D-ribose 1-phosphate <=> S-Methyl-5-thio-D-ribulose 1-phosphate (R04420, EC 5.3.1.23). Catalysed by methylthioribose-1-phosphate isomerase: mtnA (EBB79_10815).
  L-Methionine => Methanethiol. L-Methionine + H2O <=> Methanethiol + Ammonia + 2-Oxobutanoate (R00654, EC 4.4.1.11). Catalysed by methionine-gamma-lyase: EBB79_11820.
  Methanethiol => L-Methionine. O-Acetyl-L-homoserine + Methanethiol <=> L-Methionine + Acetate (R00651, EC 2.5.1.49). Catalysed by O-acetylhomoserine (thiol)-lyase: EBB79_07145.
  S-Adenosyl-L-methionine => N-Acyl-L-homoserine lactone + 5'-Methylthioadenosine. Acyl-[acyl-carrier protein] + S-Adenosyl-L-methionine <=> Acyl-carrier protein + 5'-Methylthioadenosine + N-Acyl-L-homoserine lactone (R08940, EC 2.3.1.184). Catalysed by acyl homoserine lactone synthase: EBB79_02345.
  L-Homoserine => O-Acetyl-L-homoserine. Acetyl-CoA + L-Homoserine <=> CoA + O-Acetyl-L-homoserine (R01776, EC 2.3.1.31). Catalysed by homoserine O-succinyltransferase/O-acetyltransferase: EBB79_09990.
  O-Acetyl-L-homoserine => L-Homocysteine. O-Acetyl-L-homoserine + Hydrogen sulfide <=> L-Homocysteine + Acetate (R01287, EC 2.5.1.49). Catalysed by O-acetylhomoserine (thiol)-lyase: EBB79_07145.
  O-Acetyl-L-homoserine => L-Homocysteine. O-Acetyl-L-homoserine + Thiosulfate + Thioredoxin + H+ <=> L-Homocysteine + Sulfite + Thioredoxin disulfide + Acetate (R02026). Catalysed by cystathionine gamma-synthase: EBB79_14825; O-acetylhomoserine (thiol)-lyase: EBB79_07145.
  O-Acetyl-L-homoserine => L-Cystathionine. O-Acetyl-L-homoserine + L-Cysteine <=> L-Cystathionine + Acetate (R03217, EC 2.5.1.48). Catalysed by cystathionine gamma-synthase: EBB79_14825.
  O-Succinyl-L-homoserine => 2-Oxobutanoate. O-Succinyl-L-homoserine + H2O <=> 2-Oxobutanoate + Succinate + Ammonia (R00999, EC 2.5.1.48). Catalysed by cystathionine gamma-synthase: EBB79_14825.
  2-Oxobutanoate <=> (S)-2-Aminobutanoate. (S)-2-Aminobutanoate + 2-Oxoglutarate <=> 2-Oxobutanoate + L-Glutamate (R10991, EC 2.6.1.42). Catalysed by branched-chain amino acid aminotransferase: EBB79_02410, EBB79_20090, EBB79_20605.
  (S)-2-Aminobutanoate => gamma-L-Glutamyl-L-2-aminobutyrate. ATP + L-Glutamate + (S)-2-Aminobutanoate <=> ADP + Orthophosphate + gamma-L-Glutamyl-L-2-aminobutyrate (R10993, EC 6.3.2.2). Catalysed by glutamate---cysteine ligase: EBB79_01865.
  O-Succinyl-L-homoserine => L-Homocysteine. O-Succinyl-L-homoserine + Hydrogen sulfide <=> L-Homocysteine + Succinate (R01288, EC 2.5.1.48, 2.5.1.-). Catalysed by cystathionine gamma-synthase: EBB79_14825; O-succinylhomoserine sulfhydrylase: metZ (EBB79_14950).
  L-Cysteine <=> Pyruvate. L-Cysteine + H2O <=> Hydrogen sulfide + Pyruvate + Ammonia (R00782, EC 4.4.1.13, 4.4.1.28). Catalysed by cysteine-S-conjugate beta-lyase: EBB79_00975; L-cysteine desulfidase: EBB79_19835.
  3-Sulfino-L-alanine => 3-Sulfinylpyruvate. 3-Sulfino-L-alanine + 2-Oxoglutarate <=> 3-Sulfinylpyruvate + L-Glutamate (R02619, EC 2.6.1.1). Catalysed by aspartate aminotransferase: EBB79_13710; aspartate aminotransferase: EBB79_18805.
  Mercaptopyruvate => Pyruvate. Mercaptopyruvate + Thioredoxin <=> Hydrogen sulfide + Pyruvate + Thioredoxin disulfide (R03105, EC 2.8.1.2). Catalysed by thiosulfate/3-mercaptopyruvate sulfurtransferase: EBB79_18810.
  L-Cysteine <=> Mercaptopyruvate. L-Cysteine + 2-Oxoglutarate <=> Mercaptopyruvate + Glutamate (R00896, EC 2.6.1.1). Catalysed by aspartate aminotransferase: EBB79_13710; aspartate aminotransferase: EBB79_18805.
  L-Cysteate <=> 3-Sulfopyruvate. L-Cysteate + 2-Oxoglutarate <=> 3-Sulfopyruvate + L-Glutamate (R02433, EC 2.6.1.1). Catalysed by aspartate aminotransferase: EBB79_13710; aspartate aminotransferase: EBB79_18805.
  L-Cysteine <=> D-Cysteine (R00903, EC 5.1.1.10). Catalysed by amino-acid racemase: alr (EBB79_23800).
  L-Cystine => Thiocysteine. L-Cystine + H2O <=> Pyruvate + Ammonia + Thiocysteine (R02408, EC 4.4.1.13). Catalysed by cysteine-S-conjugate beta-lyase: EBB79_00975.
  L-Serine => Dehydroalanine. L-Serine <=> Dehydroalanine + H2O (R00590, EC 4.3.1.17). Catalysed by L-serine dehydratase: EBB79_15425.
  O-Phospho-L-serine <=> 3-Phosphonooxypyruvate. O-Phospho-L-serine + 2-Oxoglutarate <=> 3-Phosphonooxypyruvate + L-Glutamate (R04173, EC 2.6.1.52). Catalysed by phosphoserine aminotransferase: EBB79_21500.
  3-Phosphonooxypyruvate <=> 3-Phospho-D-glycerate. 3-Phospho-D-glycerate + NAD+ <=> 3-Phosphonooxypyruvate + NADH + H+ (R01513, EC 1.1.1.95). Catalysed by D-3-phosphoglycerate dehydrogenase / 2-oxoglutarate reductase: EBB79_16495, EBB79_21505.
  O-Phospho-L-serine => L-Cysteine. O-Phospho-L-serine + Hydrogen sulfide <=> L-Cysteine + Orthophosphate (R07274, EC 2.5.1.47). Catalysed by cysteine synthase: EBB79_11565, EBB79_12135.
  L-Methionine S-oxide => L-Methionine. L-Methionine + Thioredoxin disulfide + H2O <=> L-Methionine S-oxide + Thioredoxin (R02025, EC 1.8.4.14). Catalysed by L-methionine (R)-S-oxide reductase: EBB79_19450.
  (2R)-3-Sulfolactate <=> 3-Sulfopyruvate. (2R)-3-Sulfolactate + NAD+ <=> 3-Sulfopyruvate + NADH + H+ (R07136, EC 1.1.1.37). Catalysed by malate dehydrogenase: mdh (EBB79_02240).
  (2R)-3-Sulfolactate <=> 3-Sulfopyruvate. (2R)-3-Sulfolactate + NADP+ <=> 3-Sulfopyruvate + NADPH + H+ (R07137, EC 1.1.1.338). Catalysed by (2R)-3-sulfolactate dehydrogenase (NADP+): EBB79_05885.

Modules complete in this genome
  Cysteine biosynthesis, serine => cysteine (M00021)
  Methionine biosynthesis, aspartate => homoserine => methionine (M00017)
